Pathway: Caffeine metabolism - Ipomoea nil (Japanese morning glory)
KEGG pathway ini00232
Organism: Ipomoea nil (Japanese morning glory) (Eukaryotes > Plants > Eudicots > Morning-glory family)
Genes are placed on KEGG's reference pathway by orthology. The organism may not use every step.
Class: Metabolism > Biosynthesis of other secondary metabolites

[Reactions]
1-Methylxanthine => 1-Methyluric acid. 1-Methylxanthine + H2O + Oxygen <=> 1-Methyluric acid + Hydrogen peroxide (R07942, EC 1.17.3.2). Catalysed by xanthine dehydrogenase/oxidase: 109160132.
1,3,7-Trimethyluric acid => 3,6,8-Trimethylallantoin. 1,3,7-Trimethyluric acid + Oxygen + 2 H2O <=> 3,6,8-Trimethylallantoin + CO2 + Hydrogen peroxide (R07981, EC 1.7.3.3). Catalysed by urate oxidase: 109147930.
1,7-Dimethylxanthine => 1,7-Dimethyluric acid. 1,7-Dimethylxanthine + Oxygen + H2O <=> 1,7-Dimethyluric acid + Hydrogen peroxide (R07977, EC 1.17.3.2). Catalysed by xanthine dehydrogenase/oxidase: 109160132.
Theobromine => 3,7-Dimethyluric acid. Theobromine + H2O + Oxygen <=> 3,7-Dimethyluric acid + Hydrogen peroxide (R07978, EC 1.17.3.2). Catalysed by xanthine dehydrogenase/oxidase: 109160132.
7-Methylxanthine => 7-Methyluric acid. 7-Methylxanthine + Oxygen + H2O <=> 7-Methyluric acid + Hydrogen peroxide (R07979, EC 1.17.3.2). Catalysed by xanthine dehydrogenase/oxidase: 109160132.
